Pediococcus inopinatus BC1
==========================

Carbohydrate-active enzymes of this genome, by CAZy family (locus or protein name [GenBank protein]).
Taxonomy ID: 114090
Lineage: cellular organisms; Bacteria; Bacillati; Bacillota; Bacilli; Lactobacillales; Lactobacillaceae; Pediococcus
Glycoside Hydrolases (GH) in 33 proteins; GlycosylTransferases (GT) in 24 proteins; Carbohydrate Esterases (CE) in 1 proteins; Carbohydrate-Binding Modules (CBM) in 6 proteins

GH1 (10): N6G94_05120 [WPC16584.1]; N6G94_04770 [WPC18313.1]; N6G94_04650 [WPC18292.1]; N6G94_06620 [WPC16858.1]; N6G94_05265 (LacG) [WPC16612.1]; N6G94_05925 [WPC16731.1]; N6G94_07805 [WPC17080.1]; N6G94_05495 [WPC16654.1]; N6G94_05205 (LacG) [WPC16600.1]; N6G94_05145 [WPC16589.1]
GH8 (1): N6G94_04510 [WPC18265.1]
GH13 (6): N6G94_07185 [WPC16965.1]; N6G94_07930 [WPC17105.1]; N6G94_07905 [WPC17100.1]; N6G94_07960 [WPC17111.1]; N6G94_06705 (TreC) [WPC16875.1]; N6G94_07910 [WPC17101.1]
GH25 (3): N6G94_09455 [WPC17386.1]; N6G94_10225 [WPC18533.1]; N6G94_05600 [WPC16674.1]
GH31 (1): N6G94_07190 [WPC16966.1]
GH38 (1): N6G94_05450 [WPC16645.1]
GH53 (1): N6G94_05920 [WPC16730.1]
GH65 (1): N6G94_07940 [WPC17107.1]
GH73 (2): N6G94_09395 [WPC17374.1]; N6G94_03140 [WPC18014.1]
GH78 (2): N6G94_03935 [WPC18164.1]; N6G94_00665 [WPC17565.1]
GH170 (2): N6G94_05100 [WPC16580.1]; N6G94_05630 [WPC16680.1]
GHnc (1): N6G94_10185 [WPC18525.1]
GT2 (4): N6G94_05705 [WPC16695.1]; N6G94_07685 [WPC17056.1]; N6G94_08735 [WPC17257.1]; N6G94_06865 [WPC16905.1]
GT4 (8): N6G94_09515 [WPC17397.1]; N6G94_09675 [WPC17424.1]; N6G94_04080 [WPC18183.1]; N6G94_05945 [WPC18402.1]; N6G94_09680 [WPC18432.1]; N6G94_09510 [WPC17396.1]; N6G94_09855 [WPC17437.1]; N6G94_04075 (Asp1) [WPC18182.1]
GT8 (4): N6G94_07085 [WPC16947.1]; N6G94_06380 [WPC16812.1]; N6G94_05090 [WPC16578.1]; N6G94_05085 [WPC16577.1]
GT26 (2): N6G94_09505 [WPC17395.1]; N6G94_03890 [WPC18156.1]
GT28 (1): N6G94_02130 (MurG) [WPC17843.1]
GT51 (2): N6G94_00090 [WPC17455.1]; N6G94_00850 [WPC17601.1]
GT119 (2): N6G94_02830 [WPC17960.1]; N6G94_01950 [WPC17809.1]
GTnc (1): N6G94_09525 [WPC17399.1]
CE9 (1): N6G94_03900 (NagA) [WPC18158.1]
CBM50 (3): N6G94_07870 [WPC17093.1]; N6G94_07875 [WPC17094.1]; N6G94_01085 [WPC17645.1]
CBM50+CBM50 (1): N6G94_01995 [WPC17818.1]
CBM50+GHnc (2): N6G94_06225 [WPC18404.1]; N6G94_07865 [WPC17092.1]